Gemmobacter-aquarius (paromita98/RECONSTRUCTION-OF-GENOME-SCALE-METABOLIC-MODEL): L-idonate degradation
Organism: Paragemmobacter aquarius
5 reactions and 2 genes.

1. ATP:D-Gluconate 6-phosphotransferase (rxn01275_c0), EC 2.7.1.12
   ATP + GLCN -> H+ + ADP + 6-Phospho-D-gluconate  (cytosol)

2. D-Gluconate:NAD+ 5-oxidoreductase (rxn01276_c0), EC 1.1.1.69
   NAD + GLCN <-> H+ + NADH + 5-Dehydrogluconate  (cytosol)
   Genes: NZ_CP028919_1_140627_139887

3. D-Gluconate:NADP+ 5-oxidoreductase (rxn01278_c0), EC 1.1.1.69
   NADP + GLCN <-> H+ + NADPH + 5-Dehydrogluconate  (cytosol)
   Genes: NZ_CP028919_1_140627_139887

4. L-Idonate:NAD oxidoreductase (rxn03953_c0), EC 1.1.1.264, 1.1.1.128
   NAD + L-Idonate <-> H+ + NADH + 5-Dehydrogluconate  (cytosol)
   Genes: NZ_CP028919_1_141757_142698

5. L-Idonate:NADP oxidoreductase (rxn03954_c0), EC 1.1.1.264, 1.1.1.128
   NADP + L-Idonate <-> H+ + NADPH + 5-Dehydrogluconate  (cytosol)
   Genes: NZ_CP028919_1_141757_142698

Genes: NZ_CP028919_1_140627_139887, NZ_CP028919_1_141757_142698